hypusine biosynthesis

Organism: Micromonas pusilla CCMP1545
Source: MpusillaCyc enzyme list, placed on PMN pathways by enzyme name (computationally predicted pathway/genome database)

Identifier: PWY-5905
Pathway class: Modification of Amino Acid Within Proteins
Evidence in the reference record: computational

Summary (from the reference record of this pathway):
The eucaryotic translation initiation factor 5A (elF-5A) present in all eucaryotic cells undergo post translational modification to become activate, which then participates in the initiation of protein synthesis. The elF-5A modification involves the addition of a butylamine residue derived from spermidine to a highly conserved lysine in the elF-5A [PMID 11278418]. This results in the formation of an unusual amino acid called hypusine and yields the activated elF-5A. The biosynthesis of hypusine occurs exclusively in this protein by two enzymatic steps, the first being deoxyhypusine synthase and the second being deoxyhypusine hydroxylase [PMID 10542236]. The biosynthesis of hypusine involves two enzymatic steps, the first of these enzymes have been isolated and characterized from several plants and homologue's for the second have been identified in Arabidopsis and Oryza genome sequence, though their isolation has not been done yet. In tomato, the finding that there is an increase in the abundance of DHS mRNA as well as elf5A mRNA senescing flowers and fruits as well as environmentally stressed leaves indicates that this enzyme plays a role in programmed cell death [PMID 11278418]. The antisense suppression of deoxyhypusine synthase in tomato dealys fruit softening and alters growth and development [PMID 15951486]. The biosynthesis of hypusine is found in eukaryotes and the DHS and DOHH enzymes are highly conserved indicating that the fundamental cellular function of elF5A is maintained in mammalian cell proliferation. The strict substrate specificity for hypusine modification provides a window for drug targeting of the enzymes involved in biosynthesis particularly in aberrant cell proliferation [PMID 17476569].

Reactions in order:
1. spermidine + NAD+ => (E)-(4-aminobutylidene)(3-aminopropyl)amine + NADH + H+ (RXN-13414)
   enzyme: deoxyhypusine synthase, encoded by GENEWISE1PLUS.C_9_T10415
2. (E)-(4-aminobutylidene)(3-aminopropyl)amine + a [deoxyhypusine synthase]-L-lysine => a [deoxyhypusine synthase]-N-(4-aminobutylidene)-lysine + propane-1,3-diamine (RXN-13415)
   enzyme: deoxyhypusine synthase, encoded by GENEWISE1PLUS.C_9_T10415
3. a [deoxyhypusine synthase]-N-(4-aminobutylidene)-lysine + an [eIF5A-precursor]-lysine => an [eIF5A-precursor]-N-(4-aminobutylidene)-lysine + a [deoxyhypusine synthase]-L-lysine + H+ (RXN-13416)
   enzyme: deoxyhypusine synthase, encoded by GENEWISE1PLUS.C_9_T10415
4. an [eIF5A-precursor]-N-(4-aminobutylidene)-lysine + NADH + H+ => an [eIF5A-precursor]-deoxyhypusine + NAD+ (RXN-13417)
   enzyme: deoxyhypusine synthase, encoded by GENEWISE1PLUS.C_9_T10415
5. an [eIF5A-precursor]-deoxyhypusine + dioxygen + a reduced two electron carrier => an [eIF5A]-hypusine + H2O + an oxidized electron carrier (EC 1.14.99.29; DEOXYHYPUSINE-MONOOXYGENASE-RXN)
   enzyme: deoxyhypusine hydroxylase, encoded by MICPUC2.GENEWISE1PLUS.C_10496

Genes (2): GENEWISE1PLUS.C_9_T10415, MICPUC2.GENEWISE1PLUS.C_10496
